# Streptomycin biosynthesis - Lysinibacillus varians
KEGG pathway lgy00521
Organism: Lysinibacillus varians (Prokaryotes > Bacteria > Bacilli > Lysinibacillus)
The steps and any description are KEGG's general ones. This genome's genes are matched to them by orthology.
Class: Metabolism > Biosynthesis of other secondary metabolites

Streptomycin is an aminocyclitol-aminoglycoside antibiotic produced by Streptomyces griseus. Streptomycin consists of aminocyclitol (streptidine), 6-deoxyhexose (streptose), and N-methyl-L-glucosamine moieties, which are formed by independent biosynthetic pathways. All of the moieties are derived from D-glucose. The streptidine moiety is synthesized via myo-inositol, which is then oxidized at C-1 and transaminated to give scyllo-inosamine. After phosphorylation, the compound is transamidinated by arginine. The same procedure is repeated at the C-3 position. The streptose moiety is made from D-glucose via a dTDP-glucose pathway. The exact biosynthetic route for the N-methyl-L-glucosamine moiety is unknown, though the biosynthetic gene cluster have been proposed.

## Reactions
* dTDP-4-dehydro-beta-L-rhamnose => dTDP-L-rhamnose. dTDP-L-rhamnose + NADP+ <=> dTDP-4-dehydro-beta-L-rhamnose + NADPH + H+ (R02777, EC 1.1.1.133). Catalysed by dTDP-4-dehydrorhamnose reductase: T479_03285.
* 1D-myo-Inositol 3-phosphate => myo-Inositol. 1D-myo-Inositol 3-phosphate + H2O <=> myo-Inositol + Orthophosphate (R01187, EC 3.1.3.25). Catalysed by myo-inositol-1(or 4)-monophosphatase: T479_04220.
